Clmp
Organism: Rattus norvegicus (translated from human by orthology)
Evidence: text mining, prediction, high-throughput screens or automatic expansion of pathway diagrams; not curated as such by hand
Identifier: A0A8I5ZS82

Text-mined or predicted regulation:
1. Gata6 (Transcription factor GATA-6) induces transcription of Clmp [ExTRI; PMID 17620326]
2. Sp1 (Transcription factor Sp1) represses transcription of Clmp [ExTRI, GEREDB; PMID 17620326]
3. Sp3 induces transcription of Clmp [ExTRI; PMID 17620326]
4. Transcription factors without a cited paper, each regulates transcription of Clmp: A0A8I5ZMQ8, Egr1, Esr1, Fos, Foxa1, Gata2, Gata3, Prdm14, Tfap2c [PAZAR, DoRothEA confidence D]; Foxj2 [ReMap, DoRothEA confidence D]